Organism: Cedecea neteri. Proteins placed by automatic annotation (unreviewed entries).

Sub-pathway: UDP from UMP (UMPK route)
Step 1 of 1: UMP kinase (EC 2.7.4.22). Genes: pyrH (JT31_08445, A0A089RDL8)
  UMP + ATP = UDP + ADP [RHEA:24400]

Sub-pathway: CTP from UDP
Step 2 of 2: CTP synthase (glutamine hydrolyzing) (EC 6.3.4.2). Genes: JT31_03950 (A0A089RB28)
  UTP + L-glutamine + ATP + H2O = CTP + L-glutamate + ADP + phosphate + 2 H(+) [RHEA:26426]
Step 2 of 2: CTP synthase (glutamine hydrolyzing) (EC 6.3.4.2). Genes: pyrG (JT31_16565, A0A089Q0H6)
  UTP + L-glutamine + ATP + H2O = CTP + L-glutamate + ADP + phosphate + 2 H(+) [RHEA:26426]
  L-glutamine + H2O = L-glutamate + NH4(+) [RHEA:15889]
  UTP + NH4(+) + ATP = CTP + ADP + phosphate + 2 H(+) [RHEA:16597]

Pathway: CTP biosynthesis via de novo pathway (pyrimidine metabolism) in Cedecea neteri.
